LPS lipid A biosynthesis in Rubritalea squalenifaciens DSM 18772

Class: Bacterial outer membrane biogenesis. Proteins placed by automatic annotation (unreviewed entries).

Member: UDP-3-O-(3-hydroxymyristoyl)glucosamine N-acyltransferase (EC 2.3.1.191). Genes: lpxD (SAMN02745181_1807, A0A1M6IGX1)
  a UDP-3-O-[(3R)-3-hydroxyacyl]-alpha-D-glucosamine + a (3R)-hydroxyacyl-[ACP] = a UDP-2-N,3-O-bis[(3R)-3-hydroxyacyl]-alpha-D-glucosamine + holo-[ACP] + H(+) [RHEA:53836]
